# Cytoskeleton organisation > actin and tubulin folding > Prefoldin co-chaperone complex > component PFD2

Organism: Arabidopsis thaliana
Source: MapMan bin assignment (PLAZA 5.0)

Genes assigned to this bin (1):
- PDF2

Identifier: 20.3.2.2
Parent bin: Cytoskeleton organisation > actin and tubulin folding > Prefoldin co-chaperone complex
